Folate biosynthesis - Sneathia vaginalis
KEGG pathway sns00790
Organism: Sneathia vaginalis (Prokaryotes > Bacteria > Fusobacteriota > Sneathia)
Derived from the reference map by orthology, which does not show that the pathway is active here.
Class: Metabolism > Metabolism of cofactors and vitamins

Tetrahydrofolate biosynthesis, GTP => THF (module M00126, partly present):
(1) GTP => Formamidopyrimidine nucleoside triphosphate. GTP + H2O <=> Formamidopyrimidine nucleoside triphosphate (R00428, EC 3.5.4.16). Catalysed by GTP cyclohydrolase I: VC03_04885.
(2) Formamidopyrimidine nucleoside triphosphate => 2,5-Diaminopyrimidine nucleoside triphosphate. Formamidopyrimidine nucleoside triphosphate + H2O <=> 2,5-Diaminopyrimidine nucleoside triphosphate + Formate (R05046, EC 3.5.4.16). Catalysed by GTP cyclohydrolase I: VC03_04885.
(3) 2,5-Diaminopyrimidine nucleoside triphosphate <=> 2,5-Diamino-6-(5'-triphosphoryl-3',4'-trihydroxy-2'-oxopentyl)-amino-4-oxopyrimidine (R05048, EC 3.5.4.16). Catalysed by GTP cyclohydrolase I: VC03_04885.
(4) 2,5-Diamino-6-(5'-triphosphoryl-3',4'-trihydroxy-2'-oxopentyl)-amino-4-oxopyrimidine => 7,8-Dihydroneopterin 3'-triphosphate. 7,8-Dihydroneopterin 3'-triphosphate + H2O <=> 2,5-Diamino-6-(5'-triphosphoryl-3',4'-trihydroxy-2'-oxopentyl)-amino-4-oxopyrimidine (R04639, EC 3.5.4.16). Catalysed by GTP cyclohydrolase I: VC03_04885.
(5) 7,8-Dihydroneopterin 3'-triphosphate => Dihydroneopterin phosphate. Reaction R04638. No gene is listed for this step.
(6) Dihydroneopterin phosphate => 7,8-Dihydroneopterin. Reaction R04621. No gene is listed for this step.
(7) 7,8-Dihydroneopterin => 6-(Hydroxymethyl)-7,8-dihydropterin. Reaction R03504. No gene is listed for this step.
(8) 6-(Hydroxymethyl)-7,8-dihydropterin => 6-Hydroxymethyl-7,8-dihydropterin diphosphate. Reaction R03503. No gene is listed for this step.
(9) From the product of step 7: 6-(Hydroxymethyl)-7,8-dihydropterin => Dihydropteroate. Reaction R03066. No gene is listed for this step.
(10) From the product of step 8: 6-Hydroxymethyl-7,8-dihydropterin diphosphate => Dihydropteroate. Reaction R03067. No gene is listed for this step.
(11) Dihydropteroate => Dihydrofolate. ATP + Dihydropteroate + L-Glutamate <=> ADP + Orthophosphate + Dihydrofolate (R02237, EC 6.3.2.12, 6.3.2.17). Catalysed by dihydrofolate synthase / folylpolyglutamate synthase: VC03_03945.
(12) Dihydrofolate <=> Tetrahydrofolate. Tetrahydrofolate + NAD+ <=> Dihydrofolate + NADH + H+ (R00936, EC 1.5.1.3). Catalysed by dihydrofolate reductase: VC03_01380. Alternatively: Tetrahydrofolate + NADP+ <=> Dihydrofolate + NADPH + H+ (R00939, EC 1.5.1.3). Catalysed by dihydrofolate reductase: VC03_01380.

Further reactions:
* Dihydrofolate <=> Folate. Dihydrofolate + NAD+ <=> Folate + NADH + H+ (R02235, EC 1.5.1.3). Catalysed by dihydrofolate reductase: VC03_01380.
* Folate => Tetrahydrofolate. Tetrahydrofolate + 2 NAD+ <=> Folate + 2 NADH + 2 H+ (R00937, EC 1.5.1.3). Catalysed by dihydrofolate reductase: VC03_01380.
* Tetrahydrofolate <=> THF-L-glutamate. ATP + Tetrahydrofolate + L-Glutamate <=> ADP + Orthophosphate + THF-L-glutamate (R00942, EC 6.3.2.17). Catalysed by dihydrofolate synthase / folylpolyglutamate synthase: VC03_03945.
* Folate => Tetrahydrofolate. Tetrahydrofolate + 2 NADP+ <=> Folate + 2 NADPH + 2 H+ (R00940, EC 1.5.1.3). Catalysed by dihydrofolate reductase: VC03_01380.
* Dihydrofolate <=> Folate. Dihydrofolate + NADP+ <=> Folate + NADPH + H+ (R02236, EC 1.5.1.3). Catalysed by dihydrofolate reductase: VC03_01380.
* 7,8-Dihydrobiopterin => Tetrahydrobiopterin. Tetrahydrobiopterin + NADP+ <=> 7,8-Dihydrobiopterin + NADPH + H+ (R11765, EC 1.5.1.3). Catalysed by dihydrofolate reductase: VC03_01380.
* THF-polyglutamate <=> THF-polyglutamate. ATP + THF-polyglutamate(n) + L-Glutamate <=> ADP + Orthophosphate + THF-polyglutamate(n+1) (R04241, EC 6.3.2.17). Catalysed by dihydrofolate synthase / folylpolyglutamate synthase: VC03_03945.
